Type IVB secretion/DNA transfer system in Bacterioplanoides SCSIO 12839

Genome GCF_024397975.1 (Gammaproteobacteria); 1 of 7 orthologous groups present.

- DotG, Type IVB secretion/DNA transfer system protein DotG/IcmE, contains pentapeptide repeats (COG1357): KFF03_RS02555 (WP_255858711.1, 131 aa)
Not found in this genome: DotC (COG6034), DotD (COG6035), DotE (COG6036), DotF (COG6037), DotH (COG6038), DotN (COG6039)
